# Retinol metabolism - Balearica regulorum gibbericeps (East African grey crowned-crane)
KEGG pathway breg00830
Organism: Balearica regulorum gibbericeps (East African grey crowned-crane) (Eukaryotes > Animals > Birds > other Neoaves)
Derived from the reference map by orthology, which does not show that the pathway is active here.
Only part of this genome's gene assignments is listed here.
Class: Metabolism > Metabolism of cofactors and vitamins

Reactions:
  beta-Carotene => Retinal. beta-Carotene + Oxygen <=> 2 Retinal (R00032, EC 1.13.11.63). Catalysed by beta-carotene 15,15'-dioxygenase: BCO1 (104629879).
  Retinal => Retinoate. Retinal + NAD+ + H2O <=> Retinoate + NADH + H+ (R02123, EC 1.2.1.36). Catalysed by retinal dehydrogenase: ALDH1A2 (104635485), ALDH1A3 (104639904), ALDH1A1 (104643454).
  Retinoate => all-trans-Retinoyl-beta-glucuronide. Retinoate + UDP-glucuronate <=> all-trans-Retinoyl-beta-glucuronide + UDP (R02902, EC 2.4.1.17). Catalysed by glucuronosyltransferase: 104631863, UGT2A2 (104635119), 104637473, 104637474.
  Retinoate => all-trans-18-Hydroxyretinoic acid. Retinoate + [Reduced NADPH---hemoprotein reductase] + Oxygen <=> all-trans-18-Hydroxyretinoic acid + [Oxidized NADPH---hemoprotein reductase] + H2O (R08390, EC 1.14.14.1, 1.14.14.-). Catalysed by cytochrome P450 family 2 subfamily C: 104630155, 104637583; cytochrome P450 family 3 subfamily A: 104640169, 104640176; cytochrome P450 family 26 subfamily A: CYP26A1 (104643951); cytochrome P450 family 26 subfamily B: CYP26B1 (104636675); cytochrome P450 family 26 subfamily C: CYP26C1 (104638290).
  Retinoate => all-trans-5,6-Epoxyretinoic acid. Retinoate + NADPH + H+ + Oxygen <=> all-trans-5,6-Epoxyretinoic acid + NADP+ + H2O (R08391, EC 1.14.14.1). Catalysed by cytochrome P450 family 3 subfamily A: 104640169, 104640176.
  Retinoate => all-trans-4-Hydroxyretinoic acid. Retinoate + [Reduced NADPH---hemoprotein reductase] + Oxygen <=> all-trans-4-Hydroxyretinoic acid + [Oxidized NADPH---hemoprotein reductase] + H2O (R08392, EC 1.14.14.1, 1.14.14.-). Catalysed by cytochrome P450 family 2 subfamily C: 104630155, 104637583; cytochrome P450 family 3 subfamily A: 104640169, 104640176; cytochrome P450 family 26 subfamily A: CYP26A1; cytochrome P450 family 26 subfamily B: CYP26B1; cytochrome P450 family 26 subfamily C: CYP26C1.
  Retinal => Retinoate. Retinal + Oxygen + H2O <=> Retinoate + Hydrogen peroxide (R02125, EC 1.2.3.1). Catalysed by aldehyde oxidase: AOX1 (104642657).
  11-cis-Retinal <=> 11-cis-Retinol. 11-cis-Retinol + NAD+ <=> 11-cis-Retinal + NADH + H+ (R03048, EC 1.1.1.-). Catalysed by retinol dehydrogenase 10: RDH10 (104640785).
  11-cis-Retinal <=> 11-cis-Retinol. 11-cis-Retinol + NADP+ <=> 11-cis-Retinal + NADPH + H+ (R08380, EC 1.1.1.-). Catalysed by retinol dehydrogenase 10: RDH10.
  9-cis-Retinal => 9-cis-Retinoic acid. 9-cis-Retinal + Oxygen + H2O <=> 9-cis-Retinoic acid + Hydrogen peroxide (R08384, EC 1.2.3.1). Catalysed by aldehyde oxidase: AOX1.
  9-cis-Retinal => 9-cis-Retinoic acid. 9-cis-Retinal + NAD+ + H2O <=> 9-cis-Retinoic acid + NADH + H+ (R08385, EC 1.2.1.36). Catalysed by retinal dehydrogenase: ALDH1A2, ALDH1A3, ALDH1A1.
  9-cis-Retinol <=> 9-cis-Retinal. 9-cis-Retinol + NADP+ <=> 9-cis-Retinal + NADPH + H+ (R08383, EC 1.1.1.-). Catalysed by retinol dehydrogenase 12: 104635376.
  Retinol <=> Retinal. Retinol + NAD+ <=> Retinal + NADH + H+ (R02124, EC 1.1.1.1, 1.1.1.105). Catalysed by S-(hydroxymethyl)glutathione dehydrogenase / alcohol dehydrogenase: ADH5 (104641459); retinol dehydrogenase / 3alpha-hydroxysteroid dehydrogenase: DHRS9 (104632426); alcohol dehydrogenase 1/7: 104641281, 104641282; all-trans-retinol dehydrogenase (NAD+): 104629486, SDR16C5 (104644074); dehydrogenase/reductase SDR family member 7C: DHRS7C (104638613).
  Retinyl ester => Retinol. Retinyl palmitate + H2O <=> Retinol + Hexadecanoic acid (R02368, EC 3.1.1.-). Catalysed by patatin-like phospholipase domain-containing protein 4: PNPLA4 (104635423).
  Retinol => all-trans-13,14-Dihydroretinol. all-trans-13,14-Dihydroretinol + Acceptor <=> Retinol + Reduced acceptor (R07163, EC 1.3.99.23). Catalysed by all-trans-retinol 13,14-reductase: RETSAT (104639625).
  Retinol <=> Retinal. Retinol + NADP+ <=> Retinal + NADPH + H+ (R08379, EC 1.1.1.300, 1.1.1.-). Catalysed by short-chain dehydrogenase/reductase 3: DHRS3 (104643166); retinol dehydrogenase 8: RDH8 (104639835); retinol dehydrogenase 10: RDH10; retinol dehydrogenase 12: 104635376.
  Retinyl ester => 11-cis-Retinol. Retinyl ester + H2O <=> 11-cis-Retinol + Fatty acid (R08388, EC 3.1.1.64). Catalysed by retinoid isomerohydrolase / lutein isomerase: RPE65 (104642522).
  Retinol => all-trans-3,4-Didehydroretinol. Retinol + 2 Reduced adrenal ferredoxin + 2 H+ + Oxygen <=> all-trans-3,4-Didehydroretinol + 2 Oxidized adrenal ferredoxin + 2 H2O (R11952, EC 1.14.19.53). Catalysed by all-trans-retinol 3,4-desaturase: CYP27C1 (104629291).
